Organism: Solanum tuberosum
Source: MapMan bin assignment (PLAZA 5.0)

Genes assigned to this bin (1):
- LOC102589213 (anaphase-promoting complex subunit 10)

MapMan bin: Cell cycle organisation > mitosis and meiosis > metaphase to anaphase transition > Anaphase-Promoting Complex/Cyclosome (APC/C)-dependent ubiquitination > APC/C E3 ubiquitin protein ligase complex > catalytic core subcomplex > component APC10
Identifier: 13.3.3.1.1.3.2
Parent bin: Cell cycle organisation > mitosis and meiosis > metaphase to anaphase transition > Anaphase-Promoting Complex/Cyclosome (APC/C)-dependent ubiquitination > APC/C E3 ubiquitin protein ligase complex > catalytic core subcomplex
